Methionine-R-sulfoxide reductase B3 (Methionine-R-sulfoxide reductase B2, mitochondrial, Msrb2, UniProt Q4FZX5)

Organism: Rattus norvegicus
EC: 1.8.4.12; 1.8.4.14

Function:
Methionine-sulfoxide reductase that specifically reduces methionine (R)-sulfoxide back to methionine. While in many cases, methionine oxidation is the result of random oxidation following oxidative stress, methionine oxidation is also a post-translational modification that takes place on specific residue. Upon oxidative stress, may play a role in the preservation of mitochondrial integrity by decreasing the intracellular reactive oxygen species build-up through its scavenging role, hence contributing to cell survival and protein maintenance.

Reactions catalysed:
L-Methionine + oxidized thioredoxin  => Methionine sulfoxide + reduced thioredoxin